Tff1
Organism: Rattus norvegicus (translated from human by orthology)
Evidence: text mining, prediction, high-throughput screens or automatic expansion of pathway diagrams; not curated as such by hand
Identifier: Q63467
Protein name: Trefoil factor 1

Text-mined or predicted regulation:
1. A6HC66 induces transcription of Tff1 [ExTRI; PMID 21194482]
2. A6K6Z2 induces transcription of Tff1 [ExTRI; PMID 19933843]
3. Cebpb (CCAAT/enhancer-binding protein beta) represses transcription of Tff1 [ExTRI, GEREDB; PMID 15777639]
4. Gata6 (Transcription factor GATA-6) induces transcription of Tff1 [ExTRI; PMID 10684977]
5. Id2 (DNA-binding protein inhibitor ID-2) induces transcription of Tff1 [ExTRI; PMID 21194482]
6. Id4 induces transcription of Tff1 [ExTRI; PMID 21194482]
7. Nr5a2 (Nuclear receptor subfamily 5 group A member 2) induces transcription of Tff1 [ExTRI; PMID 24049078]
8. Pgr represses transcription of Tff1 [GEREDB; PMID 8040677]
9. Rfx4 induces transcription of Tff1 [GEREDB; PMID 11559547]
10. Zbtb17 represses transcription of Tff1 [GEREDB; PMID 18847501]
11. Transcription factors without a cited paper, each regulates transcription of Tff1: A6KCU0, Fos, Fosl2, Rara [IntAct, DoRothEA confidence D]; Batf, Chd2, Ep300, Pax5, Six5, Spi1, Tbp, Yy1 [ENCODE-distal]; Mbd3 [ReMap, DoRothEA confidence D]